AGORA2 Bifidobacterium breve ACS 071 V Sch8b: Xenobiotics metabolism
Organism: Bifidobacterium breve ACS 071 V Sch8b
25 reactions and 21 genes.

1. alcophosphamide:NAD+ oxidoreductase (APOR)
   Aldophosphamide + H+ + NADH <-> Alcophosphamide + NAD+  (cytosol)
   Genes: WP_014483627.1 or HMPREF9228_RS08215 or WP_003829871.1

2. auraviketone lyase (decyclizing) (AVKTNL)
   Nogalonic acid methyl ester <-> Auraviketone  (cytosol)
   Genes: WP_014483347.1

3. 2-carboxybenzaldehyde dehydrogenase (CBZALDDH)
   H2O + NAD+ + o-Formylbenzoic acid <-> 2 H+ + NADH + Phthalate  (cytosol)
   Genes: HMPREF9228_RS00750 or WP_014483315.1

4. Cyclohexylamine:oxygen oxidoreductase (deaminating) (CHAOR)
   Cyclohexylamine + H2O + O2 -> Cyclohexanone + Hydrogen peroxide + Ammonium  (cytosol)
   Genes: HMPREF9228_RS03155 or WP_014483620.1

5. cis-3-Chloro-2-propene-1-ol:NAD+ oxidoreductase (CLPOR)
   cis-3-Chloro-2-propene-1-ol + NAD+ <-> cis-3-Chloroallyl aldehyde + H+ + NADH  (cytosol)
   Genes: WP_003829871.1 or HMPREF9228_RS08215 or WP_014483627.1

6. Dichloromethane chloride-lyase (chloride-hydrolysing) (DCMTHCL)
   Dichloromethane + H2O <-> 2 Hydrochloric Acid + formaldehyde  (cytosol)
   Genes: HMPREF9228_RS00340

7. formaldehyde:NAD+ oxidoreductase (mycothiol-formylating) (FALDOR)
   formaldehyde + Mycothiol + NAD+ <-> H+ + NADH + S-Formylmycothiol  (cytosol)
   Genes: WP_014483315.1 or HMPREF9228_RS00750

8. 5-deoxy-5-fluorocytidine aminohydrolase (DOFCAH)
   5-Deoxy-5-fluorocytidine + H2O + H+ <-> 5-Deoxy-5-fluorouridine + Ammonium  (cytosol)
   Genes: HMPREF9228_RS05345

9. 2,6-dioxo-6-phenylhexanoate:NADP+ delta2-oxidoreductase (DOPHOR)
   2,6-Dioxo-6-phenylhexanoate + NADP+ <-> 2,6-Dioxo-6-phenylhexa-3-enoate + H+ + NADPH  (cytosol)
   Genes: HMPREF9228_RS03205

10. 5-fluorouridine monophosphate:diphosphate phospho-alpha-D-ribosyl-transferase (FUMNPRT)
   5-Fluorouracil + H+ + 5-Phospho-alpha-D-ribose 1-diphosphate <-> 5-Fluorouridine monophosphate + Diphosphate  (cytosol)
   Genes: HMPREF9228_RS06305 or WP_014484017.1

11. ATP:guanidinoethyyl-methyl-phosphate phosphotransferase (GEMPPT)
   ATP + Guanidinoethyl methyl phosphate <-> ADP + H+ + N-Phosphoguanidinoethyl methyl phosphate  (cytosol)
   Genes: HMPREF9228_RS08935 or WP_014483553.1

12. 2-hydroxybiphenyl-2-sulfinate sulfohydrolase (HBPSSH)
   H2O + 2-(2-Hydroxyphenyl)benzenesulfinate <-> 2-Hydroxybiphenyl + H+ + Sulfite  (cytosol)
   Genes: HMPREF9228_RS06470 or HMPREF9228_RS09430

13. Trichloroethanol:NAD+ Oxidoreductase (HMR_7038), EC 1.1.1.1
   Chloral Hydrate + H+ + NADH -> Trichloroethanol + H2O + NAD+  (cytosol)
   Genes: WP_014483627.1 or WP_003829871.1 or HMPREF9228_RS08215

14. 4-Hydroxymethylsalicylaldehyde: NAD+ Oxidoreductase (HMSALDOR)
   2-Hydroxy-4-hydroxymethyl-benzaldehyde + H2O + NAD+ <-> 4-Hydroxymethylsalicylate + 2 H+ + NADH  (cytosol)
   Genes: WP_014483315.1 or HMPREF9228_RS00750

15. 1-Hydroxy-2-naphthaldehyde: NAD+ Oxidoreductase (HNALDOR)
   1-Hydroxy-2-naphthaldehyde + H2O + NAD+ <-> 1-Hydroxy-2-naphthoate + 2 H+ + NADH  (cytosol)
   Genes: HMPREF9228_RS00750 or WP_014483315.1

16. 4-hydroxy-5-phenyltetrahydro-1,3-oxazin-2-one:NAD+ oxidoreductase (HPTHOOR)
   4-Hydroxy-5-phenyltetrahydro-1,3-oxazin-2-one + NAD+ <-> 5-Phenyl-1,3-oxazinane-2,4-dione + H+ + NADH  (cytosol)
   Genes: WP_014483627.1 or HMPREF9228_RS08215 or WP_003829871.1

17. methyl aklanonate cyclase (MANC)
   Aklanonic acid methyl ester + H+ <-> Aklaviketone  (cytosol)
   Genes: WP_014483347.1

18. ATP:5-methyldeoxycytidine-5-phosphate phosphotransferase (MDOCPPT)
   ATP + Deoxy-5-methylcytidylate <-> 5-Methyldeoxycytidine diphosphate + ADP  (cytosol)
   Genes: WP_003829481.1

19. 3-Methylsalicylaldehyde: NAD+ Oxidoreductase (MSALDOR)
   H2O + 2-Hydroxy-3-methylbenzaldehyde + NAD+ <-> 3-Methylsalicylate + 2 H+ + NADH  (cytosol)
   Genes: HMPREF9228_RS00750 or WP_014483315.1

20. 1-Naphthaldehyde: NAD+ Oxidoreductase (NPTHALDOR)
   1-Naphthaldehyde + H2O + NAD+ <-> alpha-Naphthoic acid + 2 H+ + NADH  (cytosol)
   Genes: WP_014483315.1 or HMPREF9228_RS00750

21. 2-Naphthaldehyde: NAD+ Oxidoreductase (NPTHLTOR)
   2-Naphthaldehyde + H2O + NAD+ <-> beta-Naphthoic acid + 2 H+ + NADH  (cytosol)
   Genes: HMPREF9228_RS00750 or WP_014483315.1

22. 2-phenyl-1,3-propanediol monocarbamate:NAD+ oxidoreductase (PPDMCOR)
   2-Phenyl-1,3-propanediol monocarbamate + NAD+ <-> 3-Carbamoyl-2-phenylpropionaldehyde + H+ + NADH  (cytosol)
   Genes: WP_003829871.1 or HMPREF9228_RS08215 or WP_014483627.1

23. trans-3-Chloro-2-propene-1-ol:NAD+ oxidoreductase (TCLPOR)
   NAD+ + trans-3-Chloro-2-propene-1-ol <-> H+ + NADH + trans-3-Chloroallyl aldehyde  (cytosol)
   Genes: WP_014483627.1 or HMPREF9228_RS08215 or WP_003829871.1

24. 6-thioinosine 5-monophosphate:NAD+ oxidoreductase (TIMNPOR)
   6-Thioinosine 5-monophosphate + H2O + NAD+ <-> 6-Thioxanthine 5-monophosphate + H+ + NADH  (cytosol)
   Genes: WP_014484150.1

25. ATP:viomycin O-phosphotransferase (VMCNPT)
   ATP + Viomycin <-> ADP + H+ + O-Phosphoviomycin  (cytosol)
   Genes: WP_014483308.1 or WP_014484217.1

Genes: WP_014483627.1, HMPREF9228_RS08215, WP_003829871.1, WP_014483347.1, HMPREF9228_RS00750, WP_014483315.1, HMPREF9228_RS03155, WP_014483620.1, HMPREF9228_RS00340, HMPREF9228_RS05345, HMPREF9228_RS03205, HMPREF9228_RS06305, WP_014484017.1, HMPREF9228_RS08935, WP_014483553.1, HMPREF9228_RS06470, HMPREF9228_RS09430, WP_003829481.1, WP_014484150.1, WP_014483308.1, WP_014484217.1